Carbohydrate-active enzymes of one genome, by CAZy family (locus or protein name [GenBank protein]).
GlycosylTransferases (GT) in 20 proteins

GT2 (5): HLASF_0810 [AKH97305.1]; HLASF_0630 (DpG) [AKH97126.1]; HLASF_0612 (GlT) [AKH97108.1]; HLASF_1542 [AKH98021.1]; HLASF_1521 [AKH98000.1]
GT4 (11): HLASF_0935 [AKH97425.1]; HLASF_0945 [AKH97435.1]; HLASF_1247 [AKH97734.1]; HLASF_0914 (Lpb1) (fragment) [AKH97406.1]; HLASF_1248 [AKH97735.1]; HLASF_0931 (fragment) [AKH97422.1]; HLASF_0948 [AKH97438.1]; HLASF_0707 (GtH) [AKH97203.1]; HLASF_0928 [AKH97419.1]; HLASF_0924 (Lpb2) (fragment) [AKH97415.1]; HLASF_0937 (fragment) [AKH97427.1]
GT66 (1): HLASF_1520 (AglB) [AKH97999.1]
GT81 (1): HLASF_0602 (GtL) [AKH97098.1]
GTnc (2): HLASF_1523 [AKH98002.1]; HLASF_1525 [AKH98004.1]

Together, these records describe Halanaeroarchaeum sulfurireducens HSR2.